Biotin biosynthesis in Edaphosphingomonas haloaromaticamans

Class: Cofactor biosynthesis. Proteins placed by automatic annotation (unreviewed entries).

Sub-pathway: 7,8-diaminononanoate from 8-amino-7-oxononanoate (SAM route)
Step 1 of 1: adenosylmethionine--8-amino-7-oxononanoate transaminase (EC 2.6.1.62). Genes: bioA (BHE75_03977, A0A1S1HJE0)
  (8S)-8-amino-7-oxononanoate + S-adenosyl-L-methionine = S-adenosyl-4-methylsulfanyl-2-oxobutanoate + (7R,8S)-7,8-diammoniononanoate [RHEA:16861]

Sub-pathway: biotin from 7,8-diaminononanoate
Step 1 of 2: dethiobiotin synthase (EC 6.3.3.3). Genes: bioD1 (BHE75_03976, A0A1S1HKI9)
  (7R,8S)-7,8-diammoniononanoate + CO2 + ATP = (4R,5S)-dethiobiotin + ADP + phosphate + 3 H(+) [RHEA:15805]
  (7R,8S)-8-amino-7-(carboxyamino)nonanoate + ATP = (4R,5S)-dethiobiotin + ADP + phosphate + H(+) [RHEA:63684]
Step 2 of 2: biotin synthase (EC 2.8.1.6). Genes: bioB (BHE75_00245, A0A1S1H855)
  (4R,5S)-dethiobiotin + (sulfur carrier)-SH + 2 reduced [2Fe-2S]-[ferredoxin] + 2 S-adenosyl-L-methionine = (sulfur carrier)-H + biotin + 2 5'-deoxyadenosine + 2 L-methionine + 2 oxidized [2Fe-2S]-[ferredoxin] [RHEA:22060]
